Fatty acid biosynthesis in Mycobacterium asiaticum

Class: Lipid metabolism. Proteins placed by automatic annotation (unreviewed entries).

Member: mycobacterial beta-ketoacyl-[acyl carrier protein] synthase III (EC 2.3.1.301). Genes: fabH (A5636_09450, A0A1A3MWN8)
  dodecanoyl-CoA + malonyl-[ACP] + H(+) = 3-oxotetradecanoyl-[ACP] + CO2 + CoA [RHEA:43640]
Other members. Genes: A5636_13950 (A0A1A3MQ98), A5636_04015 (A0A1A3N230), acpP (A5636_22930, A0A1A3N7A7), A5636_19805 (A0A1A3N9N7), A5636_20145 (A0A1A3NEW8)
